A KEGG organism pathway
Organism: Myotis brandtii (Brandt's bat) (Eukaryotes > Animals > Mammals > Chiroptera)
Projected from a reference pathway through KEGG orthologs, so not all of it need apply to this organism.

[Reaction sequence 1]
(1) (Gal)2 (GlcA)1 (Xyl)1 (Ser)1 => (Gal)2 (GlcA)1 (GlcNAc)1 (Xyl)1 (Ser)1. UDP-N-acetyl-D-glucosamine + G00157 <=> UDP + G00162 (R05930, EC 2.4.1.223). Catalysed by alpha-1,4-N-acetylglucosaminyltransferase EXTL2: EXTL2 (102249572); alpha-1,4-N-acetylglucosaminyltransferase EXTL3: EXTL3 (102250952).
(2) (Gal)2 (GlcA)1 (GlcNAc)1 (Xyl)1 (Ser)1 => (Gal)2 (GlcA)2 (GlcNAc)1 (Xyl)1 (Ser)1. UDP-D-glucuronate + G00162 <=> UDP + G00163 (R05935, EC 2.4.1.225). Catalysed by glucuronyl/N-acetylglucosaminyl transferase EXT1: EXT1 (102244714); glucuronyl/N-acetylglucosaminyl transferase EXT2: EXT2 (102238781).
(3) (Gal)2 (GlcA)2 (GlcNAc)1 (Xyl)1 (Ser)1 => (Gal)2 (GlcA)2 (GlcNAc)2 (Xyl)1 (Ser)1. UDP-N-acetyl-D-glucosamine + G00163 <=> UDP + G00164 (R05936, EC 2.4.1.224). Catalysed by alpha-1,4-N-acetylglucosaminyltransferase EXTL1: EXTL1 (102246778); alpha-1,4-N-acetylglucosaminyltransferase EXTL3: EXTL3.

[Reaction sequence 2 (genes listed for only part of it)]
(1) [Protein]-L-serine => (Xyl)1 (Ser)1. UDP-D-xylose + [Protein]-L-serine <=> UDP + G00154 (R05925, EC 2.4.2.26). Catalysed by protein xylosyltransferase: XYLT1 (102241358), XYLT2 (102260510).
(2) (Xyl)1 (Ser)1 => (Gal)1 (Xyl)1 (Ser)1. UDP-D-galactose + G00154 <=> UDP + G00155 (R05926, EC 2.4.1.133). Catalysed by xylosylprotein 4-beta-galactosyltransferase: B4GALT7 (102252387).
(3) (Gal)1 (Xyl)1 (Ser)1 => (Gal)2 (Xyl)1 (Ser)1. Reaction R05927. No gene is listed for this step.
(4) (Gal)2 (Xyl)1 (Ser)1 => (Gal)2 (GlcA)1 (Xyl)1 (Ser)1. Reaction R05928. No gene is listed for this step.

[Further reactions]
  G00164 + UDP-D-glucuronate <=> G00165 + UDP (R10138, EC 2.4.1.225). Catalysed by glucuronyl/N-acetylglucosaminyl transferase EXT1: EXT1; glucuronyl/N-acetylglucosaminyl transferase EXT2: EXT2.
  G00165 + UDP-N-acetyl-D-glucosamine <=> G13062 + UDP (R10139, EC 2.4.1.224). Catalysed by glucuronyl/N-acetylglucosaminyl transferase EXT1: EXT1; glucuronyl/N-acetylglucosaminyl transferase EXT2: EXT2.

[Other genes on the map]
  HS3ST1 (102241744): heparan sulfate-glucosamine 3-sulfotransferase 1 [K01024; EC 2.8.2.23]
  GLCE (102262970): glucuronic acid epimerase [K01793; EC 5.1.3.17]
  HS2ST1 (102249123): heparan sulfate 2-O-sulfotransferase HS2ST1 [K02513; EC 2.8.2.-]
  HS6ST1 (102250173): heparan sulfate 6-O-sulfotransferase HS6ST1 [K02514; EC 2.8.2.-]
  NDST1 (102260922): N-deacetylase and N-sulfotransferase 1 [K02576; EC 3.5.1.-, 2.8.2.8]
  NDST2 (102249911): N-deacetylase and N-sulfotransferase 2 [K02577; EC 3.5.1.-, 2.8.2.8]
  NDST4 (102253141): bifunctional heparan sulfate N-deacetylase/N-sulfotransferase 4 [K02579; EC 3.5.1.-, 2.8.2.8]
  HS3ST2 (102257576): heparan sulfate-glucosamine 3-sulfotransferase 2 [K07808; EC 2.8.2.29]
  HS3ST3B1 (102261026): heparan sulfate glucosamine 3-O-sulfotransferase 3B1 [K07809; EC 2.8.2.30]
  HS3ST3A1 (102261616): heparan sulfate-glucosamine 3-sulfotransferase 3A1 [K07809; EC 2.8.2.30]
  HS6ST2 (102259914): heparan sulfate 6-O-sulfotransferase HS6ST2 [K08102; EC 2.8.2.-]
  HS6ST3 (102261152): heparan sulfate 6-O-sulfotransferase HS6ST3 [K08103; EC 2.8.2.-]
  HS3ST5 (102239991): heparan sulfate-glucosamine 3-sulfotransferase 5 [K08104; EC 2.8.2.23]

The pathway described above: Glycosaminoglycan biosynthesis - heparan sulfate / heparin - Myotis brandtii (Brandt's bat)
KEGG pathway myb00534
Class: Metabolism > Glycan biosynthesis and metabolism

[Modules complete in this genome]
  Glycosaminoglycan biosynthesis, heparan sulfate backbone (M00059)
